tRNA-uridine 2-thiolation (mammalian mitochondria)

Organism: Homo sapiens
Source: HumanCyc (gene list; steps from MetaCyc)
The source copy stores no step order; order and directions below are inferred from shared metabolites.

Identifier: PWY-7889
Pathway class: Nucleic Acid Processing
Expected taxonomic range: Metazoa; Eukaryota

Reaction steps:
1. L-cysteine + an L-cysteine desulfurase <=> L-alanine + an [L-cysteine desulfurase]-S-sulfanyl-L-cysteine (EC 2.8.1.7; RXN0-308)
   enzyme: cysteine desulfurase, encoded by NFS1; located in cytosol; evidence: experimental, PMID 18650437. Note: NFS1 has been idetified as a human homolog of bacterial NifS genes [PMID 9885568]. The enzyme is an L-cysteine desulfurase that has been proposed to supply the inorganic sulfur in iron-sulfur clusters. In human cells, different forms of the protein that localize either to mitochondria or to the cytosol and nucleus are synthesized from a single transcript through initiation at alternative inframe AUGs, and initiation site selection varies according to the pH of the medium or cytosol [PMID 9885568]. A variant of NFS1 was purified in conjunction with Isd11 in a heterologous expression system in Escherichia coli, and the kinetic parameters of the purified protein were determined. The purified NFS1 interacted specifically with the sufurylase domain of HS04742, and transferred sulfur from L-cysteine to MOCS3 via an NFS1-bound persulfide intermediate [PMID 18650437].
   follows step 2
2. an [L-cysteine desulfurase]-S-sulfanyl-L-cysteine + a [3-mercaptopyruvate sulfurtransferase]-L-cysteine => an [L-cysteine desulfurase]-L-cysteine + a [3-mercaptopyruvate sulfurtransferase]-S-sulfanyl-L-cysteine (EC 2.8.1; RXN-18705)
   enzyme: cysteine desulfurase:TUM1 sulfurtransferase, encoded by MPST; located in mitochondrial lumen
   follows step 4
3. a uridine in tRNA + GTP + taurine + H2O + a 5,10-methylenetetrahydrofolate + an oxidized electron carrier => a 5-taurinomethyluridine in tRNA + GDP + phosphate + a 7,8-dihydrofolate + 2 H+ + a reduced two electron carrier (RXN-16822)
   enzyme: 5-taurinomethyluridine-[tRNA] synthase, encoded by GTPBP3 + MTO1, MTO1
   enzyme: 5-taurinomethyluridine-[tRNA] synthase, encoded by GTPBP3; located in mitochondrial lumen
4. a [3-mercaptopyruvate sulfurtransferase]-S-sulfanyl-L-cysteine + a 5-taurinomethyluridine in tRNA + ATP + a reduced two electron carrier => a 5-taurinomethyl-2-thiouridine in tRNA + a [3-mercaptopyruvate sulfurtransferase]-L-cysteine + AMP + diphosphate + an oxidized electron carrier + H+ (EC 2.8.1.14; RXN-16821)
   enzyme: tRNA 2-thiouridylase, encoded by TRMU; located in mitochondrial lumen
   follows step 2

Genes (5): NFS1, MPST, GTPBP3, MTO1, TRMU
